(R)-pantothenate biosynthesis in Oxobacter pfennigii

Class: Cofactor biosynthesis. Proteins placed by automatic annotation (unreviewed entries).

Sub-pathway: (R)-pantoate from 3-methyl-2-oxobutanoate
Step 1 of 2: 3-methyl-2-oxobutanoate hydroxymethyltransferase (EC 2.1.2.11). Genes: panB (OXPF_11220, A0A0P8W9A7)
  (6R)-5,10-methylene-5,6,7,8-tetrahydrofolate + 3-methyl-2-oxobutanoate + H2O = 2-dehydropantoate + (6S)-5,6,7,8-tetrahydrofolate [RHEA:11824]
Step 2 of 2: 2-dehydropantoate 2-reductase (EC 1.1.1.169). Genes: panE (OXPF_06940, A0A0P8WC27)
  (R)-pantoate + NADP(+) = 2-dehydropantoate + NADPH + H(+) [RHEA:16233]

Sub-pathway: beta-alanine from L-aspartate
Step 1 of 1: aspartate 1-decarboxylase (EC 4.1.1.11). Genes: panD (OXPF_11200, A0A0P8WBZ0)
  L-aspartate + H(+) = beta-alanine + CO2 [RHEA:19497]

Sub-pathway: (R)-pantothenate from (R)-pantoate and beta-alanine
Step 1 of 1: pantoate--beta-alanine ligase (AMP-forming) (EC 6.3.2.1). Genes: panC (OXPF_11210, A0A0P8YZE3)
  (R)-pantoate + beta-alanine + ATP = (R)-pantothenate + AMP + diphosphate + H(+) [RHEA:10912]
